Tetrahydrofolate biosynthesis in Epilithonimonas xixisoli

Class: Cofactor biosynthesis. Proteins placed by automatic annotation (unreviewed entries).

Sub-pathway: 2-amino-4-hydroxy-6-hydroxymethyl-7,8-dihydropteridine diphosphate from 7,8-dihydroneopterin triphosphate
Step 3 of 4: dihydroneopterin aldolase (EC 4.1.2.25). Genes: B0I22_1603 (A0A4R8IF20)
  7,8-dihydroneopterin = 6-hydroxymethyl-7,8-dihydropterin + glycolaldehyde [RHEA:10540]

Sub-pathway: 7,8-dihydrofolate from 2-amino-4-hydroxy-6-hydroxymethyl-7,8-dihydropteridine diphosphate and 4-aminobenzoate
Step 1 of 2: dihydropteroate synthase (EC 2.5.1.15). Genes: B0I22_1082 (A0A4V3H2Y6)
  (7,8-dihydropterin-6-yl)methyl diphosphate + 4-aminobenzoate = 7,8-dihydropteroate + diphosphate [RHEA:19949]

Sub-pathway: 5,6,7,8-tetrahydrofolate from 7,8-dihydrofolate
Step 1 of 1: dihydrofolate reductase (EC 1.5.1.3). Genes: B0I22_0069 (A0A4R8IGP4)
  (6S)-5,6,7,8-tetrahydrofolate + NADP(+) = 7,8-dihydrofolate + NADPH + H(+) [RHEA:15009]

Not placed at a step:
Other members. Genes: B0I22_0007 (A0A4R8I7M7)
